Organism: Spirodela polyrhiza
Source: MapMan bin assignment (PLAZA 5.0)

Genes assigned to this bin (1):
- Spipo10G0023500

MapMan bin: RNA processing > pre-mRNA splicing > U6-associated LSm accessory ribonucleoprotein complex > component LSm7
Identifier: 16.2.3.7
Parent bin: RNA processing > pre-mRNA splicing > U6-associated LSm accessory ribonucleoprotein complex
